Organism: Acrocarpospora pleiomorpha. Proteins placed by automatic annotation (unreviewed entries).

Member: apolipoprotein N-acyltransferase (EC 2.3.1.269). Genes: lnt_3 (Aple_082310, A0A5M3XWJ1)
  N-terminal S-1,2-diacyl-sn-glyceryl-L-cysteinyl-[lipoprotein] + a glycerophospholipid = N-acyl-S-1,2-diacyl-sn-glyceryl-L-cysteinyl-[lipoprotein] + a 2-acyl-sn-glycero-3-phospholipid + H(+) [RHEA:48228]

Pathway: lipoprotein biosynthesis (N-acyl transfer) (protein modification) in Acrocarpospora pleiomorpha.
